Inositol hexakisphosphate kinase 1 (Kinase, CELE_F30A10.3, UniProt Q93644)

Organism: Caenorhabditis elegans
EC: 2.7.-.-

Reactions catalysed:
Myo-inositol hexakisphosphate + Adenosine triphosphate => 5-Diphosphoinositol pentakisphosphate + Adenosine diphosphate